MapMan bin: Protein biosynthesis > organelle machinery > mitochondrial ribosome > large ribosomal subunit proteome > component mtRPL30
Species: Brassica oleracea
Database: MapMan bin assignment (PLAZA 5.0)
Identifier: 17.7.1.1.27
Parent bin: Protein biosynthesis > organelle machinery > mitochondrial ribosome > large ribosomal subunit proteome

Genes assigned to this bin (2):
- BolC2t07739H
- BolC9t57441H
